Organism: Carica papaya
Source: PlantRegMap (part 1 of 2)
Method: promoter scan with the factor's binding motif, no further support

Genes with the motif in their promoter (1190):
evm.TU.contig_28580, evm.TU.contig_29434, evm.TU.contig_29609, evm.TU.contig_31254, evm.TU.contig_31397, evm.TU.contig_32037, evm.TU.contig_32282, evm.TU.contig_32481, evm.TU.contig_33076, evm.TU.contig_33491, evm.TU.contig_34042, evm.TU.contig_34045, evm.TU.contig_34472, evm.TU.contig_34479, evm.TU.contig_34632, evm.TU.contig_34760, evm.TU.contig_34898, evm.TU.contig_35010, evm.TU.contig_35206, evm.TU.contig_35553, evm.TU.contig_35582, evm.TU.contig_36007, evm.TU.contig_36046, evm.TU.contig_36087, evm.TU.contig_36131,
evm.TU.contig_36699, evm.TU.contig_36927, evm.TU.contig_37010, evm.TU.contig_37387, evm.TU.contig_37389, evm.TU.contig_37811, evm.TU.contig_37886, evm.TU.contig_38314, evm.TU.contig_38388, evm.TU.contig_38472, evm.TU.contig_38868, evm.TU.contig_39129, evm.TU.contig_39373, evm.TU.contig_39404, evm.TU.contig_39907, evm.TU.contig_39947, evm.TU.contig_39949, evm.TU.contig_40050, evm.TU.contig_40325, evm.TU.contig_40480, evm.TU.contig_40501, evm.TU.contig_40596, evm.TU.contig_41747, evm.TU.contig_41892, evm.TU.contig_41952,
evm.TU.contig_41999, evm.TU.contig_42166, evm.TU.contig_42297, evm.TU.contig_42382, evm.TU.contig_42729, evm.TU.contig_43137, evm.TU.contig_43268, evm.TU.contig_43902, evm.TU.contig_44292, evm.TU.contig_44597, evm.TU.contig_44905, evm.TU.contig_45011, evm.TU.contig_45840, evm.TU.contig_45860, evm.TU.contig_46791, evm.TU.contig_47404, evm.TU.contig_47566, evm.TU.contig_48019, evm.TU.supercontig_0.137, evm.TU.supercontig_0.172, evm.TU.supercontig_0.63, evm.TU.supercontig_1.105, evm.TU.supercontig_1.116, evm.TU.supercontig_1.126, evm.TU.supercontig_1.180,
evm.TU.supercontig_1.202, evm.TU.supercontig_1.209, evm.TU.supercontig_1.230, evm.TU.supercontig_1.262, evm.TU.supercontig_1.279, evm.TU.supercontig_1.295, evm.TU.supercontig_1.305, evm.TU.supercontig_1.384, evm.TU.supercontig_1.385, evm.TU.supercontig_1.386, evm.TU.supercontig_1.387, evm.TU.supercontig_1.411, evm.TU.supercontig_1.419, evm.TU.supercontig_1.53, evm.TU.supercontig_1.58, evm.TU.supercontig_1.61, evm.TU.supercontig_10.128, evm.TU.supercontig_10.173, evm.TU.supercontig_10.220, evm.TU.supercontig_10.223, evm.TU.supercontig_10.5, evm.TU.supercontig_10.54, evm.TU.supercontig_10.68, evm.TU.supercontig_1017.2, evm.TU.supercontig_102.1,
evm.TU.supercontig_1021.2, evm.TU.supercontig_103.24, evm.TU.supercontig_103.32, evm.TU.supercontig_103.33, evm.TU.supercontig_103.48, evm.TU.supercontig_103.74, evm.TU.supercontig_103.75, evm.TU.supercontig_103.78, evm.TU.supercontig_103.82, evm.TU.supercontig_103.94, evm.TU.supercontig_104.104, evm.TU.supercontig_104.31, evm.TU.supercontig_104.38, evm.TU.supercontig_104.40, evm.TU.supercontig_104.41, evm.TU.supercontig_104.45, evm.TU.supercontig_104.46, evm.TU.supercontig_104.60, evm.TU.supercontig_104.75, evm.TU.supercontig_104.84, evm.TU.supercontig_106.109, evm.TU.supercontig_106.17, evm.TU.supercontig_106.83, evm.TU.supercontig_1064.1, evm.TU.supercontig_107.116,
evm.TU.supercontig_107.36, evm.TU.supercontig_107.37, evm.TU.supercontig_107.55, evm.TU.supercontig_108.12, evm.TU.supercontig_1086.3, evm.TU.supercontig_109.33, evm.TU.supercontig_109.35, evm.TU.supercontig_109.37, evm.TU.supercontig_1096.2, evm.TU.supercontig_11.102, evm.TU.supercontig_11.103, evm.TU.supercontig_11.16, evm.TU.supercontig_11.167, evm.TU.supercontig_11.2, evm.TU.supercontig_11.51, evm.TU.supercontig_11.60, evm.TU.supercontig_11.84, evm.TU.supercontig_1105.3, evm.TU.supercontig_111.31, evm.TU.supercontig_111.32, evm.TU.supercontig_112.31, evm.TU.supercontig_112.58, evm.TU.supercontig_112.64, evm.TU.supercontig_112.72, evm.TU.supercontig_112.92,
evm.TU.supercontig_112.94, evm.TU.supercontig_113.3, evm.TU.supercontig_113.37, evm.TU.supercontig_113.70, evm.TU.supercontig_114.10, evm.TU.supercontig_114.15, evm.TU.supercontig_114.21, evm.TU.supercontig_114.3, evm.TU.supercontig_114.47, evm.TU.supercontig_114.52, evm.TU.supercontig_114.53, evm.TU.supercontig_1142.2, evm.TU.supercontig_115.30, evm.TU.supercontig_115.39, evm.TU.supercontig_115.70, evm.TU.supercontig_115.71, evm.TU.supercontig_1155.2, evm.TU.supercontig_1159.3, evm.TU.supercontig_116.26, evm.TU.supercontig_116.46, evm.TU.supercontig_116.8, evm.TU.supercontig_1166.2, evm.TU.supercontig_117.27, evm.TU.supercontig_117.93, evm.TU.supercontig_1170.1,
evm.TU.supercontig_118.21, evm.TU.supercontig_119.34, evm.TU.supercontig_119.77, evm.TU.supercontig_1192.1, evm.TU.supercontig_12.115, evm.TU.supercontig_12.126, evm.TU.supercontig_12.134, evm.TU.supercontig_12.142, evm.TU.supercontig_12.146, evm.TU.supercontig_12.189, evm.TU.supercontig_12.193, evm.TU.supercontig_12.210, evm.TU.supercontig_12.216, evm.TU.supercontig_12.231, evm.TU.supercontig_12.263, evm.TU.supercontig_12.264, evm.TU.supercontig_12.288, evm.TU.supercontig_12.292, evm.TU.supercontig_12.305, evm.TU.supercontig_123.12, evm.TU.supercontig_124.10, evm.TU.supercontig_124.25, evm.TU.supercontig_124.37, evm.TU.supercontig_124.54, evm.TU.supercontig_124.8,
evm.TU.supercontig_1240.2, evm.TU.supercontig_125.11, evm.TU.supercontig_125.46, evm.TU.supercontig_125.55, evm.TU.supercontig_1258.2, evm.TU.supercontig_1258.3, evm.TU.supercontig_126.11, evm.TU.supercontig_126.18, evm.TU.supercontig_126.22, evm.TU.supercontig_126.29, evm.TU.supercontig_126.8, evm.TU.supercontig_127.1, evm.TU.supercontig_127.16, evm.TU.supercontig_127.18, evm.TU.supercontig_127.38, evm.TU.supercontig_127.40, evm.TU.supercontig_128.22, evm.TU.supercontig_128.23, evm.TU.supercontig_128.36, evm.TU.supercontig_128.48, evm.TU.supercontig_128.61, evm.TU.supercontig_128.69, evm.TU.supercontig_129.25, evm.TU.supercontig_129.52, evm.TU.supercontig_1291.2,
evm.TU.supercontig_13.10, evm.TU.supercontig_13.150, evm.TU.supercontig_13.173, evm.TU.supercontig_13.239, evm.TU.supercontig_13.241, evm.TU.supercontig_13.258, evm.TU.supercontig_13.266, evm.TU.supercontig_13.269, evm.TU.supercontig_13.4, evm.TU.supercontig_13.45, evm.TU.supercontig_13.55, evm.TU.supercontig_13.65, evm.TU.supercontig_130.26, evm.TU.supercontig_130.34, evm.TU.supercontig_130.41, evm.TU.supercontig_130.43, evm.TU.supercontig_130.47, evm.TU.supercontig_130.48, evm.TU.supercontig_130.83, evm.TU.supercontig_131.19, evm.TU.supercontig_131.42, evm.TU.supercontig_131.43, evm.TU.supercontig_132.33, evm.TU.supercontig_132.34, evm.TU.supercontig_132.35,
evm.TU.supercontig_132.48, evm.TU.supercontig_132.59, evm.TU.supercontig_132.62, evm.TU.supercontig_132.64, evm.TU.supercontig_132.65, evm.TU.supercontig_132.66, evm.TU.supercontig_1357.1, evm.TU.supercontig_136.12, evm.TU.supercontig_136.3, evm.TU.supercontig_136.64, evm.TU.supercontig_136.67, evm.TU.supercontig_136.72, evm.TU.supercontig_136.8, evm.TU.supercontig_137.2, evm.TU.supercontig_1377.1, evm.TU.supercontig_1379.1, evm.TU.supercontig_138.45, evm.TU.supercontig_138.55, evm.TU.supercontig_139.47, evm.TU.supercontig_14.101, evm.TU.supercontig_14.158, evm.TU.supercontig_14.159, evm.TU.supercontig_14.213, evm.TU.supercontig_14.34, evm.TU.supercontig_14.41,
evm.TU.supercontig_14.53, evm.TU.supercontig_14.57, evm.TU.supercontig_140.20, evm.TU.supercontig_1401.1, evm.TU.supercontig_141.18, evm.TU.supercontig_142.57, evm.TU.supercontig_142.58, evm.TU.supercontig_142.7, evm.TU.supercontig_1420.2, evm.TU.supercontig_144.7, evm.TU.supercontig_146.19, evm.TU.supercontig_146.21, evm.TU.supercontig_146.31, evm.TU.supercontig_146.60, evm.TU.supercontig_147.11, evm.TU.supercontig_147.34, evm.TU.supercontig_148.14, evm.TU.supercontig_148.37, evm.TU.supercontig_148.48, evm.TU.supercontig_1482.1, evm.TU.supercontig_149.8, evm.TU.supercontig_15.101, evm.TU.supercontig_15.103, evm.TU.supercontig_15.110, evm.TU.supercontig_15.40,
evm.TU.supercontig_15.62, evm.TU.supercontig_15.78, evm.TU.supercontig_150.28, evm.TU.supercontig_150.41, evm.TU.supercontig_151.55, evm.TU.supercontig_1513.1, evm.TU.supercontig_152.18, evm.TU.supercontig_152.28, evm.TU.supercontig_152.43, evm.TU.supercontig_152.47, evm.TU.supercontig_152.54, evm.TU.supercontig_152.55, evm.TU.supercontig_153.18, evm.TU.supercontig_155.11, evm.TU.supercontig_155.27, evm.TU.supercontig_1556.1, evm.TU.supercontig_156.2, evm.TU.supercontig_156.5, evm.TU.supercontig_157.32, evm.TU.supercontig_1574.1, evm.TU.supercontig_158.5, evm.TU.supercontig_159.3, evm.TU.supercontig_16.1, evm.TU.supercontig_16.102, evm.TU.supercontig_16.106,
evm.TU.supercontig_16.136, evm.TU.supercontig_16.165, evm.TU.supercontig_16.199, evm.TU.supercontig_16.22, evm.TU.supercontig_16.30, evm.TU.supercontig_16.64, evm.TU.supercontig_160.16, evm.TU.supercontig_160.23, evm.TU.supercontig_160.5, evm.TU.supercontig_1601.1, evm.TU.supercontig_161.22, evm.TU.supercontig_161.28, evm.TU.supercontig_162.7, evm.TU.supercontig_163.21, evm.TU.supercontig_164.15, evm.TU.supercontig_164.5, evm.TU.supercontig_164.6, evm.TU.supercontig_165.31, evm.TU.supercontig_165.34, evm.TU.supercontig_165.37, evm.TU.supercontig_165.9, evm.TU.supercontig_166.20, evm.TU.supercontig_166.9, evm.TU.supercontig_168.17, evm.TU.supercontig_169.15,
evm.TU.supercontig_17.105, evm.TU.supercontig_17.113, evm.TU.supercontig_17.122, evm.TU.supercontig_17.134, evm.TU.supercontig_17.140, evm.TU.supercontig_17.143, evm.TU.supercontig_17.144, evm.TU.supercontig_17.145, evm.TU.supercontig_17.159, evm.TU.supercontig_17.176, evm.TU.supercontig_17.196, evm.TU.supercontig_17.213, evm.TU.supercontig_17.27, evm.TU.supercontig_17.51, evm.TU.supercontig_17.83, evm.TU.supercontig_170.11, evm.TU.supercontig_170.24, evm.TU.supercontig_170.40, evm.TU.supercontig_171.14, evm.TU.supercontig_171.7, evm.TU.supercontig_173.21, evm.TU.supercontig_173.42, evm.TU.supercontig_175.15, evm.TU.supercontig_175.9, evm.TU.supercontig_176.7,
evm.TU.supercontig_177.13, evm.TU.supercontig_177.19, evm.TU.supercontig_178.16, evm.TU.supercontig_178.27, evm.TU.supercontig_178.32, evm.TU.supercontig_179.20, evm.TU.supercontig_18.106, evm.TU.supercontig_18.116, evm.TU.supercontig_18.145, evm.TU.supercontig_18.157, evm.TU.supercontig_18.176, evm.TU.supercontig_18.195, evm.TU.supercontig_18.200, evm.TU.supercontig_18.230, evm.TU.supercontig_18.240, evm.TU.supercontig_18.3, evm.TU.supercontig_18.30, evm.TU.supercontig_18.43, evm.TU.supercontig_18.9, evm.TU.supercontig_180.22, evm.TU.supercontig_181.20, evm.TU.supercontig_184.20, evm.TU.supercontig_187.12, evm.TU.supercontig_187.27, evm.TU.supercontig_187.9,
evm.TU.supercontig_1880.1, evm.TU.supercontig_189.14, evm.TU.supercontig_189.18, evm.TU.supercontig_19.133, evm.TU.supercontig_19.134, evm.TU.supercontig_19.153, evm.TU.supercontig_19.159, evm.TU.supercontig_19.170, evm.TU.supercontig_19.177, evm.TU.supercontig_19.188, evm.TU.supercontig_19.210, evm.TU.supercontig_19.211, evm.TU.supercontig_19.216, evm.TU.supercontig_19.229, evm.TU.supercontig_19.34, evm.TU.supercontig_19.35, evm.TU.supercontig_19.73, evm.TU.supercontig_19.84, evm.TU.supercontig_19.93, evm.TU.supercontig_190.14, evm.TU.supercontig_190.4, evm.TU.supercontig_191.3, evm.TU.supercontig_1921.2, evm.TU.supercontig_194.5, evm.TU.supercontig_195.39,
evm.TU.supercontig_195.42, evm.TU.supercontig_197.23, evm.TU.supercontig_198.37, evm.TU.supercontig_2.103, evm.TU.supercontig_2.112, evm.TU.supercontig_2.14, evm.TU.supercontig_2.143, evm.TU.supercontig_2.157, evm.TU.supercontig_2.190, evm.TU.supercontig_2.233, evm.TU.supercontig_2.234, evm.TU.supercontig_2.241, evm.TU.supercontig_2.257, evm.TU.supercontig_2.258, evm.TU.supercontig_2.277, evm.TU.supercontig_2.299, evm.TU.supercontig_2.319, evm.TU.supercontig_2.34, evm.TU.supercontig_2.355, evm.TU.supercontig_2.360, evm.TU.supercontig_2.378, evm.TU.supercontig_2.390, evm.TU.supercontig_2.425, evm.TU.supercontig_2.81, evm.TU.supercontig_20.107,
evm.TU.supercontig_20.135, evm.TU.supercontig_20.138, evm.TU.supercontig_20.167, evm.TU.supercontig_20.176, evm.TU.supercontig_20.187, evm.TU.supercontig_20.202, evm.TU.supercontig_20.235, evm.TU.supercontig_20.28, evm.TU.supercontig_20.51, evm.TU.supercontig_20.52, evm.TU.supercontig_20.71, evm.TU.supercontig_20.87, evm.TU.supercontig_200.24, evm.TU.supercontig_200.6, evm.TU.supercontig_200.7, evm.TU.supercontig_205.29, evm.TU.supercontig_207.11, evm.TU.supercontig_207.13, evm.TU.supercontig_2070.1, evm.TU.supercontig_208.1, evm.TU.supercontig_209.18, evm.TU.supercontig_209.4, evm.TU.supercontig_21.104, evm.TU.supercontig_21.117, evm.TU.supercontig_21.119,
evm.TU.supercontig_21.136, evm.TU.supercontig_21.138, evm.TU.supercontig_21.150, evm.TU.supercontig_21.177, evm.TU.supercontig_21.181, evm.TU.supercontig_21.197, evm.TU.supercontig_21.201, evm.TU.supercontig_21.41, evm.TU.supercontig_21.9, evm.TU.supercontig_210.10, evm.TU.supercontig_210.7, evm.TU.supercontig_211.34, evm.TU.supercontig_211.6, evm.TU.supercontig_212.4, evm.TU.supercontig_212.9, evm.TU.supercontig_213.3, evm.TU.supercontig_214.9, evm.TU.supercontig_216.15, evm.TU.supercontig_2165.1, evm.TU.supercontig_217.15, evm.TU.supercontig_217.7, evm.TU.supercontig_22.2, evm.TU.supercontig_22.46, evm.TU.supercontig_22.6, evm.TU.supercontig_22.73,
evm.TU.supercontig_221.14, evm.TU.supercontig_223.12, evm.TU.supercontig_224.6, evm.TU.supercontig_2262.2, evm.TU.supercontig_228.25, evm.TU.supercontig_23.114, evm.TU.supercontig_23.122, evm.TU.supercontig_23.130, evm.TU.supercontig_23.151, evm.TU.supercontig_23.163, evm.TU.supercontig_23.165, evm.TU.supercontig_23.169, evm.TU.supercontig_23.42, evm.TU.supercontig_23.72, evm.TU.supercontig_23.78, evm.TU.supercontig_23.91, evm.TU.supercontig_231.4, evm.TU.supercontig_234.9, evm.TU.supercontig_235.4, evm.TU.supercontig_235.7, evm.TU.supercontig_238.4, evm.TU.supercontig_238.5, evm.TU.supercontig_2388.2, evm.TU.supercontig_24.17, evm.TU.supercontig_24.50,
evm.TU.supercontig_2405.1, evm.TU.supercontig_245.4, evm.TU.supercontig_246.1, evm.TU.supercontig_247.4, evm.TU.supercontig_249.10, evm.TU.supercontig_25.101, evm.TU.supercontig_25.113, evm.TU.supercontig_25.121, evm.TU.supercontig_25.128, evm.TU.supercontig_25.132, evm.TU.supercontig_25.133, evm.TU.supercontig_25.172, evm.TU.supercontig_25.210, evm.TU.supercontig_25.28, evm.TU.supercontig_25.40, evm.TU.supercontig_25.72, evm.TU.supercontig_25.86, evm.TU.supercontig_25.88, evm.TU.supercontig_250.2, evm.TU.supercontig_2511.2, evm.TU.supercontig_252.1, evm.TU.supercontig_253.2, evm.TU.supercontig_2573.1, evm.TU.supercontig_2586.1, evm.TU.supercontig_26.105,
evm.TU.supercontig_26.110, evm.TU.supercontig_26.117, evm.TU.supercontig_26.125, evm.TU.supercontig_26.127, evm.TU.supercontig_26.144, evm.TU.supercontig_26.173, evm.TU.supercontig_26.193, evm.TU.supercontig_26.225, evm.TU.supercontig_26.268, evm.TU.supercontig_26.287, evm.TU.supercontig_26.295, evm.TU.supercontig_26.33, evm.TU.supercontig_26.55, evm.TU.supercontig_26.64, evm.TU.supercontig_261.2, evm.TU.supercontig_262.1, evm.TU.supercontig_27.110, evm.TU.supercontig_27.146, evm.TU.supercontig_27.167, evm.TU.supercontig_27.181, evm.TU.supercontig_27.223, evm.TU.supercontig_27.6, evm.TU.supercontig_27.64, evm.TU.supercontig_27.77, evm.TU.supercontig_27.89,
evm.TU.supercontig_276.5, evm.TU.supercontig_28.115, evm.TU.supercontig_28.128, evm.TU.supercontig_28.134, evm.TU.supercontig_28.80, evm.TU.supercontig_28.93, evm.TU.supercontig_282.13, evm.TU.supercontig_282.6, evm.TU.supercontig_29.117, evm.TU.supercontig_29.126, evm.TU.supercontig_29.135, evm.TU.supercontig_29.137, evm.TU.supercontig_29.15, evm.TU.supercontig_29.18, evm.TU.supercontig_29.181, evm.TU.supercontig_29.29, evm.TU.supercontig_29.43, evm.TU.supercontig_29.56, evm.TU.supercontig_29.69, evm.TU.supercontig_29.70, evm.TU.supercontig_29.97, evm.TU.supercontig_292.9, evm.TU.supercontig_3.106, evm.TU.supercontig_3.167, evm.TU.supercontig_3.181

Regulon: evm.TU.supercontig_4.49 targets
